One subsystem of phaeogem Chrysoparadoxa australica, a genome-scale metabolic model of Chrysoparadoxa australica: 4 reactions and 30 genes.

reaction | equation | compartment | EC | gene rule | PMID
5-Phospho-D-ribosylamine:glycine ligase (ADP-forming) | 5-phospho-β-D-ribosylamine + ATP + glycine => H+ + ADP + phosphate + N1-(5-phospho-β-D-ribosyl)glycinamide | cytosol | - | (C_australica_Contig_1793_1_3) or (C_australica_Contig_2622_2_1 and C_australica_Contig_10148_1_1 and C_australica_Contig_20963_1_1 and C_australica_Contig_805_14_1 and C_australica_Contig_15_40_1 and C_australica_Contig_2559_3_1 and C_australica_Contig_182_9_1) or (C_australica_Contig_15_38_1) or (C_australica_Contig_115_25_1) or (C_australica_Contig_2622_2_1 and C_australica_Contig_10148_1_1 and C_australica_Contig_20963_1_1 and C_australica_Contig_15_40_1 and C_australica_Contig_2559_3_1 and C_australica_Contig_182_9_1) or (C_australica_Contig_805_14_1) or (C_australica_Contig_182_9_1) or (C_australica_Contig_21585_1_1) or (C_australica_Contig_74_28_7) or (C_australica_Contig_2622_2_1 and C_australica_Contig_10148_1_1 and C_australica_Contig_20963_1_1 and C_australica_Contig_805_14_1 and C_australica_Contig_15_40_1 and C_australica_Contig_15_38_1 and C_australica_Contig_2559_3_1 and C_australica_Contig_182_9_1) or (C_australica_Contig_19417_1_1) or (C_australica_Contig_4372_1_1) | -
2-(Formamido)-N1-(5-phosphoribosyl)acetamidine cyclo-ligase | ATP + 2-(formamido)-N1-(5-phospho-β-D-ribosyl)acetamidine => H+ + ADP + phosphate + 5-amino-1-(5-phospho-β-D-ribosyl)imidazole | cytosol | - | (C_australica_Contig_1793_1_3) or (C_australica_Contig_2622_2_1 and C_australica_Contig_10148_1_1 and C_australica_Contig_20963_1_1 and C_australica_Contig_805_14_1 and C_australica_Contig_15_40_1 and C_australica_Contig_2559_3_1 and C_australica_Contig_182_9_1) or (C_australica_Contig_2622_2_1 and C_australica_Contig_10148_1_1 and C_australica_Contig_20963_1_1 and C_australica_Contig_15_40_1 and C_australica_Contig_2559_3_1 and C_australica_Contig_182_9_1) or (C_australica_Contig_115_25_1) or (C_australica_Contig_805_14_1) or (C_australica_Contig_182_9_1) or (C_australica_Contig_15_38_1) or (C_australica_Contig_74_28_7) or (C_australica_Contig_2622_2_1 and C_australica_Contig_10148_1_1 and C_australica_Contig_20963_1_1 and C_australica_Contig_805_14_1 and C_australica_Contig_15_40_1 and C_australica_Contig_15_38_1 and C_australica_Contig_2559_3_1 and C_australica_Contig_182_9_1) | -
5'-Phosphoribosylformylglycinamide:L-glutamine amido-ligase | N2-formyl-N1-(5-phospho-β-D-ribosyl)glycinamide + ATP + L-glutamine + H2O => H+ + L-glutamate + ADP + phosphate + 2-(formamido)-N1-(5-phospho-β-D-ribosyl)acetamidine | cytosol | - | (C_australica_Contig_1631_2_1) or (C_australica_Contig_495_3_1) or (C_australica_Contig_2089_1_1) or (C_australica_Contig_1631_2_1 and C_australica_Contig_427_10_33) or (C_australica_Contig_2089_2_1 and C_australica_Contig_4519_3_1) or (C_australica_Contig_4968_1_1) or (C_australica_Contig_4519_2_1) | -
5-Phosphoribosylamine:pyrophosphate phosphoribosyltransferase | 5-phospho-β-D-ribosylamine + diphosphate + L-glutamate <=> 5-phospho-α-D-ribose 1-diphosphate + L-glutamine + H2O | cytosol | - | (C_australica_Contig_1821_1_13) or (C_australica_Contig_1305_4_1) or (C_australica_Contig_17091_1_1) or (C_australica_Contig_1752_2_1) or (C_australica_Contig_4738_1_1) or (C_australica_Contig_14036_1_1) or (C_australica_Contig_14961_1_1) or (C_australica_Contig_18499_1_1) | -

Subsystem: 5-aminoimidazole ribonucleotide biosynthesis II